# Nitrotoluene degradation - Corynebacterium efficiens
KEGG pathway cef00633
Organism: Corynebacterium efficiens (Prokaryotes > Bacteria > Actinomycetota > Corynebacterium)
Projected from a reference pathway through KEGG orthologs, so not all of it need apply to this organism.
Class: Metabolism > Xenobiotics biodegradation and metabolism

Reactions:
- Trinitrotoluene => 4-Hydroxylamino-2,6-dinitrotoluene. Trinitrotoluene + 2 NADPH + 2 H+ <=> 4-Hydroxylamino-2,6-dinitrotoluene + 2 NADP+ + H2O (R08014, EC 1.-.-.-). Catalysed by N-ethylmaleimide reductase: CE1099.
- Trinitrotoluene => 4-Hydroxylamino-2,6-dinitrotoluene. Trinitrotoluene + 2 NADH + 2 H+ <=> 4-Hydroxylamino-2,6-dinitrotoluene + 2 NAD+ + H2O (R08017, EC 1.-.-.-). Catalysed by N-ethylmaleimide reductase: CE1099.
- Trinitrotoluene => 2-Hydroxylamino-4,6-dinitrotoluene. Trinitrotoluene + 2 NADH + 2 H+ <=> 2-Hydroxylamino-4,6-dinitrotoluene + 2 NAD+ + H2O (R08042, EC 1.-.-.-). Catalysed by N-ethylmaleimide reductase: CE1099.
